AGORA2 Actinomyces oris T14V: Reactions with no subsystem
Organism: Actinomyces oris T14V
12 reactions and 32 genes.

- ADP [cytosol] + 4 H+ [extracellular space] + phosphate [cytosol] -> ATP [cytosol] + H2O [cytosol] + 3 H+ [cytosol]. ATP synthase (four protons for one ATP) (EC 3.6.3.14), encoded by unknown gene and Actinomyces_oris_T14V__.RAST.CDS.290 and Actinomyces_oris_T14V__.RAST.CDS.288 and unknown genes and Actinomyces_oris_T14V__.RAST.CDS.291 and Actinomyces_oris_T14V__.RAST.CDS.289 and unknown gene and Actinomyces_oris_T14V__.RAST.CDS.292.
- 2 H+ [cytosol] + 0.5 O2 [cytosol] + Ubiquinol-8 [cytosol] -> H2O [cytosol] + 2 H+ [extracellular space] + Ubiquinone-8 [cytosol]. cytochrome oxidase bd (ubiquinol-8: 2 protons) (EC 1.10.3.14), encoded by (Actinomyces_oris_T14V__.RAST.CDS.21 and Actinomyces_oris_T14V__.RAST.CDS.22) or unknown genes and (Actinomyces_oris_T14V__.RAST.CDS.1560 or Actinomyces_oris_T14V__.RAST.CDS.384) and unknown genes and Actinomyces_oris_T14V__.RAST.CDS.24 and Actinomyces_oris_T14V__.RAST.CDS.23).
- Reduced ferredoxin + NADP+ <-> Oxidized ferredoxin + H+ + NADPH in the cytosol. ferredoxin oxidoreductase (EC 1.18.1.2), encoded by Actinomyces_oris_T14V__.RAST.CDS.1618.
- Hydrogen [cytosol] + 2 H+ [cytosol] + Ubiquinone-8 [cytosol] -> 2 H+ [extracellular space] + Ubiquinol-8 [cytosol]. hydrogenase (ubiquinone-8: 2 protons) (EC 1.12.99.6), encoded by unknown genes and Actinomyces_oris_T14V__.RAST.CDS.21 and unknown genes.
- H+ + NADH + Ubiquinone-8 -> NAD+ + Ubiquinol-8 in the cytosol. NADH dehydrogenase (ubiquinone-8 ) (EC 1.6.5.3), encoded by Actinomyces_oris_T14V__.RAST.CDS.73 or Actinomyces_oris_T14V__.RAST.CDS.2446.
- 4.5 H+ [cytosol] + NADH [cytosol] + Ubiquinone-8 [cytosol] -> 3.5 H+ [extracellular space] + NAD+ [cytosol] + Ubiquinol-8 [cytosol]. NADH dehydrogenase (ubiquinone-8 & 3.5 protons) (EC 1.6.5.3), encoded by Actinomyces_oris_T14V__.RAST.CDS.1610 and Actinomyces_oris_T14V__.RAST.CDS.1601 and Actinomyces_oris_T14V__.RAST.CDS.1603 and Actinomyces_oris_T14V__.RAST.CDS.1605 and Actinomyces_oris_T14V__.RAST.CDS.1600 and Actinomyces_oris_T14V__.RAST.CDS.1607 and Actinomyces_oris_T14V__.RAST.CDS.1604 and Actinomyces_oris_T14V__.RAST.CDS.1611 and Actinomyces_oris_T14V__.RAST.CDS.1602 and Actinomyces_oris_T14V__.RAST.CDS.1608 and Actinomyces_oris_T14V__.RAST.CDS.1599 and Actinomyces_oris_T14V__.RAST.CDS.1612 and Actinomyces_oris_T14V__.RAST.CDS.1606 and Actinomyces_oris_T14V__.RAST.CDS.1609.
- 2-Demethylmenaquinone 8 + H+ + NADH -> 2-Demethylmenaquinol 8 + NAD+ in the cytosol. NADH dehydrogenase (demethylmenaquinone-8 & 0 protons) (EC 1.6.5.3), encoded by Actinomyces_oris_T14V__.RAST.CDS.73 or Actinomyces_oris_T14V__.RAST.CDS.2446.
- 2 H+ [cytosol] + Nitrate [cytosol] + Ubiquinol-8 [cytosol] -> H2O [cytosol] + 2 H+ [extracellular space] + Nitrite [cytosol] + Ubiquinone-8 [cytosol]. Nitrate reductase (Ubiquinol-8) (EC 1.7.99.4), encoded by Actinomyces_oris_T14V__.RAST.CDS.1753 and Actinomyces_oris_T14V__.RAST.CDS.1755 and Actinomyces_oris_T14V__.RAST.CDS.1754 and Actinomyces_oris_T14V__.RAST.CDS.1752.
- 2 H+ [cytosol] + Menaquinol 8 [cytosol] + 0.5 O2 [cytosol] -> H2O [cytosol] + 2 H+ [extracellular space] + Menaquinone 8 [cytosol]. cytochrome oxidase bd (menaquinol-8: 2 protons) (EC 1.10.3.12), encoded by Actinomyces_oris_T14V__.RAST.CDS.21 or Actinomyces_oris_T14V__.RAST.CDS.22 or (Actinomyces_oris_T14V__.RAST.CDS.384 or Actinomyces_oris_T14V__.RAST.CDS.1560).
- H+ + Menaquinone 8 + NADH -> Menaquinol 8 + NAD+ in the cytosol. NADH dehydrogenase (menaquinone-8 & 0 protons) (EC 1.6.5.3), encoded by Actinomyces_oris_T14V__.RAST.CDS.73 or Actinomyces_oris_T14V__.RAST.CDS.2446.
- 2 H+ [cytosol] + Menaquinol 8 [cytosol] + Nitrate [cytosol] -> H2O [cytosol] + 2 H+ [extracellular space] + Menaquinone 8 [cytosol] + Nitrite [cytosol]. Nitrate reductase (Menaquinol-8) (EC 1.7.99.4), encoded by Actinomyces_oris_T14V__.RAST.CDS.1752 and Actinomyces_oris_T14V__.RAST.CDS.1754 and Actinomyces_oris_T14V__.RAST.CDS.1755 and Actinomyces_oris_T14V__.RAST.CDS.1753.
- 0.0030965 10-Formyltetrahydrofolate + 0.0030965 2-Demethylmenaquinone 8 + 0.0030965 5-Methyltetrahydrofolate + 0.0030965 acyl carrier protein + 0.025011 Peptidoglycan polymer (n subunits) + 0.0030965 Adenosylcobalamin + 0.42793 L-alanine + 0.0030965 S-Adenosyl-L-methionine + 0.2467 L-arginine + 0.20083 L-asparagine + 0.20083 L-aspartate + 40.1102 ATP + 0.0030965 calcium(2+) + 0.0030965 Chloride + 0.010648 cardiolipin (tetraoctadecanoyl, n-C18:0) + 0.010648 cardiolipin (14-methyl-hexadecanoyl, anteiso-C17) + 0.010648 cardiolipin (15-methyl-hexadecanoyl, iso-C17) + 0.0030965 CoA + 0.0030965 Co2+ + 0.084104 CTP + 0.0030965 Cu2+ + 0.076147 L-cysteine + 0.010105 dATP + 0.021931 dCTP + 0.021931 dGTP + DNA replication + 0.010105 dTTP + 0.0030965 FAD + 0.0030965 Fe2+ + 0.0030965 Fe3+ + 0.21909 L-glutamine + 0.21909 L-glutamate + 0.50987 Glycine + 0.001806 glycerol teichoic acid (n=45), linked, unsubstituted + 0.001806 glycerol teichoic acid (n=45), linked, D-ala substituted + 0.001806 glycerol teichoic acid (n=45), linked, glucose substituted + 0.0030965 Reduced glutathione + 0.13541 GTP + 35.5403 H2O + 0.079264 L-histidine + 0.2418 L-isoleucine + 0.0030965 potassium + 0.37539 L-leucine + 0.28544 L-lysine + 0.1278 L-methionine + 0.0030965 magnesium + 0.0030965 Mn2+ + 0.0030965 Menaquinone 8 + 0.0030965 NAD+ + 0.0030965 NADP+ + 0.010648 phosphatidylethanolamine (dioctadecanoyl, n-C18:0) + 0.010648 Phosphatidylethanolamine (14-methyl-hexadecanoyl, anteiso-C17) + 0.010648 Phosphatidylethanolamine (15-methyl-hexadecanoyl, iso-C17) + 0.010648 Phosphatidylglycerol (dioctadecanoyl, n-C18:0) + 0.010648 Phosphatidylglycerol (14-methyl-hexadecanoyl, anteiso-C17) + 0.010648 Phosphatidylglycerol (15-methyl-hexadecanoyl, iso-C17) + 0.15452 L-phenylalanine + 0.0030965 Protoheme + 0.18435 L-proline + Protein biosynthesis + 0.0030965 Putrescine + 0.0030965 Pyridoxal 5-phosphate + 0.0030965 Ubiquinone-8 + 0.0030965 Riboflavin + RNA transcription + 0.17946 L-serine + 0.0030965 Siroheme + 0.0030965 sulfate + 0.0030965 Spermidine + 0.001885 minor teichoic acid (acetylgalactosamine glucose phosphate, n=30) + 0.001806 teichuronic acid (GlcA + GalNac, 45 repeating unit) + 0.0030965 5,6,7,8-Tetrahydrofolate + 0.0030965 Thiamine diphosphate + 0.21107 L-threonine + 0.047202 L-tryptophan + 0.12068 L-tyrosine + 0.025011 Undecaprenyl diphosphate + 0.001806 UDP-D-glucuronate + 0.090832 UTP + 0.35223 L-valine + 0.0030965 Zinc -> 0.025011 Peptidoglycan polymer (n-1 subunits) + 40 ADP + 0.0030965 apoprotein + Produced biomass + 0.0030965 Cobinamide + 0.0030965 5,6-Dimethylbenzimidazole + 40 H+ + 39.9969 phosphate + 0.48459 Diphosphate in the cytosol. bio1, no gene assigned.

Genes: Actinomyces_oris_T14V__.RAST.CDS.290, Actinomyces_oris_T14V__.RAST.CDS.288, Actinomyces_oris_T14V__.RAST.CDS.291, Actinomyces_oris_T14V__.RAST.CDS.289, Actinomyces_oris_T14V__.RAST.CDS.292, Actinomyces_oris_T14V__.RAST.CDS.21, Actinomyces_oris_T14V__.RAST.CDS.22, Actinomyces_oris_T14V__.RAST.CDS.1560, Actinomyces_oris_T14V__.RAST.CDS.384, Actinomyces_oris_T14V__.RAST.CDS.24, Actinomyces_oris_T14V__.RAST.CDS.23, Actinomyces_oris_T14V__.RAST.CDS.1618, Actinomyces_oris_T14V__.RAST.CDS.73, Actinomyces_oris_T14V__.RAST.CDS.2446, Actinomyces_oris_T14V__.RAST.CDS.1610, Actinomyces_oris_T14V__.RAST.CDS.1601, Actinomyces_oris_T14V__.RAST.CDS.1603, Actinomyces_oris_T14V__.RAST.CDS.1605, Actinomyces_oris_T14V__.RAST.CDS.1600, Actinomyces_oris_T14V__.RAST.CDS.1607, Actinomyces_oris_T14V__.RAST.CDS.1604, Actinomyces_oris_T14V__.RAST.CDS.1611, Actinomyces_oris_T14V__.RAST.CDS.1602, Actinomyces_oris_T14V__.RAST.CDS.1608, Actinomyces_oris_T14V__.RAST.CDS.1599, Actinomyces_oris_T14V__.RAST.CDS.1612, Actinomyces_oris_T14V__.RAST.CDS.1606, Actinomyces_oris_T14V__.RAST.CDS.1609, Actinomyces_oris_T14V__.RAST.CDS.1753, Actinomyces_oris_T14V__.RAST.CDS.1755, Actinomyces_oris_T14V__.RAST.CDS.1754, Actinomyces_oris_T14V__.RAST.CDS.1752